Lipopolysaccharide biosynthesis in Syntrophus aciditrophicus SB
Subsystem of AGORA2 Syntrophus aciditrophicus SB, a genome-scale metabolic model of Syntrophus aciditrophicus SB, version 2.01. It holds 31 reactions and 11 genes.

reaction | equation | compartment | EC | gene rule | PMID
GLCTR4r: Glucosyltransferase IV, reversible | hydrogenphosphate + Sucrose ⇌ D-Fructose + D-Glucose 1-phosphate | cytosol | 2.4.1.- | SYN_RS13240 | -
KDOPSr: 3-deoxy-D-manno-octulosonic-acid 8-phosphate synthease, reversible | D-Arabinose 5-phosphate + Water + Phosphoenolpyruvate ⇌ 3-Deoxy-D-manno-octulosonate 8-phosphate + hydrogenphosphate | cytosol | 2.5.1.55 | SYN_RS05705 | -
KDOPP: 3-deoxy-manno-octulosonate-8-phosphatase | Water + 3-Deoxy-D-manno-octulosonate 8-phosphate → 3-Deoxy-D-manno-2-octulosonate + hydrogenphosphate | cytosol | 3.1.3.45 | SYN_RS05710 | -
KDOCT2: 3-deoxy-manno-octulosonate cytidylyltransferase | CTP + 3-Deoxy-D-manno-2-octulosonate → CMP-3-deoxy-D-manno-octulosonate + Diphosphate | cytosol | 2.7.7.38 | SYN_RS14835 | -
CDOSKT: 3-deoxy-D-manno-octulosonic acid transferase | CMP-3-deoxy-D-manno-octulosonate + KDO-lipid IV(A) ⇌ CMP + proton + KDO(2)-lipid IV(A) | cytosol | 2.4.99.13 | - | -
EDTXS1: Endotoxin Synthesis (lauroyl transferase) | Dodecanoyl-ACP (n-C12:0ACP) + KDO(2)-lipid IV(A) → acyl carrier protein + KDO(2)-lipid IV(A) with laurate | cytosol | 2.3.1.- | SYN_RS04080 | -
EDTXS2: Endotoxin Synthesis (myristoyl transferase) | KDO(2)-lipid IV(A) with laurate + Myristoyl-ACP (n-C14:0ACP) → acyl carrier protein + KDO(2)-lipid (A) | cytosol | 2.3.1.- | - | -
HEPT1: heptosyltransferase I (LPS core synthesis) | ADP-L-glycero-D-manno-heptose + KDO(2)-lipid (A) → ADP + proton + heptosyl-kdo2-lipidA | cytosol | 2.4.1.- | - | -
HEPT2: heptosyltransferase II (LPS core synthesis) | ADP-L-glycero-D-manno-heptose + heptosyl-kdo2-lipidA → ADP + proton + heptosyl-heptosyl-kdo2-lipidA | cytosol | 2.4.1.- | - | -
HEPK1: LPS heptose kinase I (LPS core synthesis) | ATP + heptosyl-heptosyl-kdo2-lipidA → ADP + proton + phospho-heptosyl-heptosyl-kdo2-lipidA | cytosol | 2.7.1.166 | - | -
HEPT3: heptosyltransferase III (LPS core synthesis) | ADP-L-glycero-D-manno-heptose + phospho-heptosyl-heptosyl-kdo2-lipidA → ADP + proton + heptosyl-phospho-heptosyl-heptosyl-kdo2-lipidA | cytosol | 2.4.1.- | - | -
HEPK2: LPS heptose kinase II (LPS core synthesis) | ATP + heptosyl-phospho-heptosyl-heptosyl-kdo2-lipidA → ADP + proton + phospho-heptosyl-phospho-heptosyl-heptosyl-kdo2-lipidA | cytosol | 2.7.1.167 | - | -
MOAT3C: 3-deoxy-D-manno-octulosonic acid transferase III (LPS core biosynthesis) | CMP-3-deoxy-D-manno-octulosonate + phospho-heptosyl-phospho-heptosyl-heptosyl-kdo2-lipidA → CMP + proton + kdo-phospho-heptosyl-phospho-heptosyl-heptosyl-kdo2-lipidA | cytosol | 2.4.99.12 | - | -
RHAT1: rhamnosyltransferase I (LPS core biosynthesis) | dTDP-L-rhamnose + kdo-phospho-heptosyl-phospho-heptosyl-heptosyl-kdo2-lipidA → dTDP + proton + inner core oligosaccharide lipid A (E coli) | cytosol | 2.4.1.- | - | -
GLCTR1: glucosyltransferase I (LPS core synthesis) | inner core oligosaccharide lipid A (E coli) + UDPglucose → glucosyl-inner core oligosaccharide lipid A + proton + UDP | cytosol | 2.4.1.- | - | -
GALT1: galactosyltransferase I (LPS core synthesis) | glucosyl-inner core oligosaccharide lipid A + UDPglucose → galactosyl-glucosyl-inner core oligosaccharide lipid A + proton + UDP | cytosol | 2.4.1.- | - | -
GLCTR2: glucosyltransferase II (LPS core synthesis) | galactosyl-glucosyl-inner core oligosaccharide lipid A + UDPglucose → glucosyl-galactosyl-glucosyl-inner core oligosaccharide lipid A + proton + UDP | cytosol | 2.4.1.- | - | -
GLCTR3: glucosyltransferase III (LPS core synthesis) | glucosyl-galactosyl-glucosyl-inner core oligosaccharide lipid A + UDPglucose → glucosyl-glucosyl-galactosyl-glucosyl-inner core oligosaccharide lipid A + proton + UDP | cytosol | 2.4.1.- | - | -
HEPT4: heptosyltransferase IV (LPS core synthesis) | ADP-L-glycero-D-manno-heptose + glucosyl-glucosyl-galactosyl-glucosyl-inner core oligosaccharide lipid A → ADP + core oligosaccharide lipid A + proton | cytosol | 2.4.1.56 | - | -
MOAT: 3-deoxy-D-manno-octulosonic acid transferase | CMP-3-deoxy-D-manno-octulosonate + 2,3,23-Tetrakis(beta-hydroxymyristoyl)-D-glucosaminyl-1,6-beta-D-glucosamine 1,4-bisphosphate → CMP + proton + KDO-lipid IV(A) | cytosol | 2.4.99.12 | - | -
S7PIr: sedoheptulose 7-phosphate isomerase (reversible) | Sedoheptulose 7-phosphate ⇌ D-Glycero-D-manno-heptose 7-phosphate | cytosol | 5.3.1.- | - | -
GMHEPK: D-glycero-D-manno-heptose 7-phosphate kinase | ATP + D-Glycero-D-manno-heptose 7-phosphate → ADP + D-Glycero-D-manno-heptose 1,7-bisphosphate + proton | cytosol | 2.7.1.167, 2.7.7.70 | - | -
GMHEPPA: D-glycero-D-manno-heptose 1,7-bisphosphate phosphatase | D-Glycero-D-manno-heptose 1,7-bisphosphate + Water → D-Glycero-D-manno-heptose 1-phosphate + hydrogenphosphate | cytosol | 3.1.3.82, 3.1.3.83 | - | -
GMHEPAT: D-glycero-D-manno-hepose 1-phosphate adenyltransferase | ATP + D-Glycero-D-manno-heptose 1-phosphate + proton → ADP-D-glycero-D-manno-heptose + Diphosphate | cytosol | 2.7.1.167, 2.7.7.70 | - | -
AGMHE: ADP-D-glycero-D-manno-heptose epimerase | ADP-D-glycero-D-manno-heptose → ADP-L-glycero-D-manno-heptose | cytosol | 5.1.3.20 | - | -
TDPDRRr: dTDP-4-dehydrorhamnose reductase, reversible | dTDP-4-dehydro-6-deoxy-L-mannose(2-) + proton + Nicotinamide adenine dinucleotide phosphate - reduced ⇌ dTDP-L-rhamnose + Nicotinamide adenine dinucleotide phosphate | cytosol | 1.1.1.133 | SYN_RS09340 | -
UHGADA: UDP-3-O-acetylglucosamine deacetylase | Water + UDP-3-O-(3-hydroxytetradecanoyl)-N-acetylglucosamine → Acetate + UDP-3-O-(3-hydroxytetradecanoyl)-D-glucosamine | cytosol | 3.5.1.108 | SYN_RS10380 | -
U23GAAT: UDP-3-O-(3-hydroxymyristoyl)glucosamine acyltransferase | (R)-3-Hydroxytetradecanoyl-[acyl-carrier protein] + UDP-3-O-(3-hydroxytetradecanoyl)-D-glucosamine → acyl carrier protein + proton + UDP-2,3-bis(3-hydroxytetradecanoyl)glucosamine | cytosol | 2.3.1.191 | SYN_RS10695 | -
LPADSS: Lipid A disaccaride synthase | 2,3-Bis(3-hydroxytetradecanoyl)-beta-D-glucosaminyl 1-phosphate + UDP-2,3-bis(3-hydroxytetradecanoyl)glucosamine → proton + Lipid A Disaccharide + UDP | cytosol | 2.4.1.182 | SYN_RS10680 | -
TDSK: Tetraacyldisaccharide 4kinase | ATP + Lipid A Disaccharide → ADP + proton + 2,3,23-Tetrakis(beta-hydroxymyristoyl)-D-glucosaminyl-1,6-beta-D-glucosamine 1,4-bisphosphate | cytosol | 2.7.1.130 | SYN_RS10670 | -
USHD: UDP-sugar hydrolase | Water + UDP-2,3-bis(3-hydroxytetradecanoyl)glucosamine → 2 proton + 2,3-Bis(3-hydroxytetradecanoyl)-beta-D-glucosaminyl 1-phosphate + UMP | cytosol | 3.6.1.45 | SYN_RS05195 | -